One subsystem of AGORA2 Clostridium baratii str Sullivan, a genome-scale metabolic model of Clostridium baratii str Sullivan, version 2.01: 11 reactions and 17 genes.

- 5-Deoxyadenosine + Water -> 5-deoxyribose + Adenine in the cytosol. 5-deoxyadenosine nuclosidase, no gene assigned.
- N(2)-acetyl-L-ornithine + 2-Oxoglutarate <-> 2-acetamido-5-oxopentanoate + L-glutamate in the cytosol. acetylornithine transaminase (EC 2.6.1.11), encoded by U729_RS10305 or U729_RS02000. MetaNetX MNXR30610.
- ATP + L-glutamate -> ADP + L-Glutamate 5-phosphate in the cytosol. glutamate 5-kinase (EC 2.7.2.11), encoded by U729_RS05690. MetaNetX MNXR32778.
- L-Glutamate 5-phosphate + proton + Nicotinamide adenine dinucleotide phosphate - reduced <-> L-Glutamate 5-semialdehyde + Nicotinamide adenine dinucleotide phosphate + hydrogenphosphate in the cytosol. Glutamate-5-semialdehyde dehydrogenase, reversible (EC 1.2.1.41), encoded by U729_RS05695. MetaNetX MNXR2454.
- N(2)-acetyl-L-ornithine + L-glutamate <-> N-acetyl-L-glutamate(2-) + Ornithine in the cytosol. ornithine transacetylase (EC 2.3.1.35), encoded by U729_RS01990. MetaNetX MNXR32051.
- N-acetyl-L-glutamate(2-) + ATP -> N-acetyl-L-gamma-glutamyl phosphate(3-) + ADP in the cytosol. acetylglutamate kinase (EC 2.7.2.8), encoded by U729_RS01995. MetaNetX MNXR382.
- 2-Oxoglutarate + erythro-4-hydroxy-L-glutamate(1-) -> 4-hydroxy-2-oxoglutarate(2-) + L-glutamate in the cytosol. L-Erythro-4-Hydroxyglutamate:2-Oxoglutarate Aminotransferase (EC 2.6.1.1), encoded by U729_RS09525 or U729_RS08545 or U729_RS00950 or U729_RS00410 or U729_RS04480 or U729_RS04915. MetaNetX MNXR33771.
- 4-hydroxy-2-oxoglutarate(2-) <-> glyoxylate + Pyruvate in the cytosol. 2-dehydro-3-deoxy-phosphogluconate aldolase (EC 4.1.2.14), encoded by (U729_RS12335 or U729_RS14465) and (U729_RS12335 or U729_RS14465). MetaNetX MNXR1487.
- 5-Methylthioadenosine + Water -> 5-Methylthio-D-ribose + Adenine in the cytosol. methylthioadenosine nucleosidase (EC 3.2.2.16), encoded by (U729_RS07110 or U729_RS04465) and (U729_RS04465 or U729_RS07110). MetaNetX MNXR3638.
- Nicotinamide adenine dinucleotide phosphate + L-proline <-> 1-Pyrroline-5-carboxylate + 2 proton + Nicotinamide adenine dinucleotide phosphate - reduced in the cytosol. L-ProlineNADP+ 5-oxidoreductase (EC 1.5.1.2), encoded by U729_RS05220. MetaNetX MNXR7299.
- Nicotinamide adenine dinucleotide + L-proline -> 1-Pyrroline-5-carboxylate + 2 proton + Nicotinamide adenine dinucleotide - reduced in the cytosol. L-ProlineNAD+ 5-Oxidoreductase (EC 1.5.1.2, 1.5.99.8), encoded by U729_RS05220. Rhea 14108; KEGG R01248; MetaNetX MNXR102303.

Subsystem: Arginine and proline metabolism